UDP-4-deoxy-4-formamido-beta-L-arabinose biosynthesis in Cedecea neteri

Class: Nucleotide-sugar biosynthesis. Proteins placed by automatic annotation (unreviewed entries).

Sub-pathway: UDP-4-deoxy-4-formamido-beta-L-arabinose from UDP-alpha-D-glucuronate
Step 1 of 3: UDP-glucuronic acid oxidase (UDP-4-keto-hexauronic acid decarboxylating) (EC 1.1.1.305); UDP-4-amino-4-deoxy-L-arabinose formyltransferase (EC 2.1.2.13). Genes: arnA (JT31_02770, A0A089PX97)
  UDP-alpha-D-glucuronate + NAD(+) = UDP-beta-L-threo-pentopyranos-4-ulose + CO2 + NADH [RHEA:24702]
  UDP-4-amino-4-deoxy-beta-L-arabinose + (6R)-10-formyltetrahydrofolate = UDP-4-deoxy-4-formamido-beta-L-arabinose + (6S)-5,6,7,8-tetrahydrofolate + H(+) [RHEA:24706]
Step 2 of 3: UDP-4-amino-4-deoxy-L-arabinose aminotransferase (EC 2.6.1.87). Genes: arnB (JT31_02780, A0A089PU87)
  UDP-4-amino-4-deoxy-beta-L-arabinose + 2-oxoglutarate = UDP-beta-L-threo-pentopyranos-4-ulose + L-glutamate [RHEA:24710]
